Organism: Zostera marina
Source: MapMan bin assignment (PLAZA 5.0)

Metallothionein (5):
Zosma06g14870, Zosma808g00010, Zosma06g25050, Zosma04g25730, Zosma04g16570

MapMan bin: External stimuli response > toxic compounds > heavy metal
Identifier: 26.7.1
Parent bin: External stimuli response > toxic compounds
Child terms with annotated genes: External stimuli response > toxic compounds > heavy metal > metallothionein (5)
